MapMan bin: Phytohormone action > salicylic acid > biosynthesis
Species: Medicago truncatula
Database: MapMan bin assignment (PLAZA 5.0)
Identifier: 11.8.1
Parent bin: Phytohormone action > salicylic acid
Child terms with annotated genes: Phytohormone action > salicylic acid > biosynthesis > isochorismate synthase (2)

Phytohormone action > salicylic acid > biosynthesis > isochorismate synthase (2):
- Medtr4g076520
- Medtr7g011400
